Carbon fixation in photosynthetic organisms - Mycoplasma struthionis
KEGG pathway mstr00710
Organism: Mycoplasma struthionis (Prokaryotes > Bacteria > Mycoplasmatota > Mycoplasma)
Projected from a reference pathway through KEGG orthologs, so not all of it need apply to this organism.
Only part of this genome's gene assignments is listed here.
Class: Metabolism > Energy metabolism

[Reactions]
- 3-Phospho-D-glyceroyl phosphate => D-Glyceraldehyde 3-phosphate. D-Glyceraldehyde 3-phosphate + Orthophosphate + NAD+ <=> 3-Phospho-D-glyceroyl phosphate + NADH + H+ (R01061, EC 1.2.1.12). Catalysed by glyceraldehyde 3-phosphate dehydrogenase (phosphorylating): gap (EGN60_01180).
- D-Glyceraldehyde 3-phosphate + Glycerone phosphate => D-Fructose 1,6-bisphosphate. D-Fructose 1,6-bisphosphate <=> Glycerone phosphate + D-Glyceraldehyde 3-phosphate (R01068, EC 4.1.2.13). Catalysed by fructose-bisphosphate aldolase, class II: EGN60_01195.
- D-Erythrose 4-phosphate + Glycerone phosphate => Sedoheptulose 1,7-bisphosphate. Sedoheptulose 1,7-bisphosphate <=> Glycerone phosphate + D-Erythrose 4-phosphate (R01829, EC 4.1.2.13). Catalysed by fructose-bisphosphate aldolase, class II: EGN60_01195.
- D-Ribose 5-phosphate <=> D-Ribulose 5-phosphate (R01056, EC 5.3.1.6). Catalysed by ribose 5-phosphate isomerase B: EGN60_01350.
